Polypeptide chain elongation in Sedimentitalea arenosa

Class: Protein biosynthesis. Proteins placed by automatic annotation (unreviewed entries).

Other members. Genes: efp (JF290_07585, A0A8J7IPT2)
